Organism: Aporhodopirellula sallentina SM41. Proteins placed by automatic annotation (unreviewed entries).

Sub-pathway: GDP-L-fucose from GDP-alpha-D-mannose
Step 2 of 2: GDP-L-fucose synthase (EC 1.1.1.271). Genes: fcl (RSSM_06034, M5U973), fcl (RSSM_02792, M5UD50)
  GDP-beta-L-fucose + NADP(+) = GDP-4-dehydro-alpha-D-rhamnose + NADPH + H(+) [RHEA:18885]

Pathway: GDP-L-fucose biosynthesis via de novo pathway (nucleotide-sugar biosynthesis) in Aporhodopirellula sallentina SM41.
